A KEGG organism pathway
Organism: Mycolicibacterium anyangense (Prokaryotes > Bacteria > Actinomycetota > Mycolicibacterium)
The steps and any description are KEGG's general ones. This genome's genes are matched to them by orthology.

[Reaction sequence 1]
1) Propanoyl-CoA => (S)-Methylmalonyl-CoA. ATP + Propanoyl-CoA + HCO3- <=> ADP + Orthophosphate + (S)-Methylmalonyl-CoA (R01859, EC 6.4.1.3). Catalysed by acetyl-CoA/propionyl-CoA/long-chain acyl-CoA carboxylase, biotin carboxylase, biotin carboxyl carrier protein: MANY_52480; acetyl-CoA/propionyl-CoA carboxylase carboxyl transferase subunit: accD6 (MANY_19090); propionyl-CoA/long-chain acyl-CoA carboxylase carboxyl transferase subunit: MANY_52530; acyl-CoA carboxylase epsilon subunit: MANY_52520.
2) (S)-Methylmalonyl-CoA <=> (R)-Methylmalonyl-CoA. (R)-Methylmalonyl-CoA <=> (S)-Methylmalonyl-CoA (R02765, EC 5.1.99.1). Catalysed by methylmalonyl-CoA/ethylmalonyl-CoA epimerase: mce (MANY_22590).
3) (R)-Methylmalonyl-CoA <=> Succinyl-CoA (R00833, EC 5.4.99.2). Catalysed by methylmalonyl-CoA mutase: mutA (MANY_11020), MANY_11030.

[Reaction sequence 2 (genes listed for only part of it)]
1) L-Leucine <=> 4-Methyl-2-oxopentanoate. L-Leucine + 2-Oxoglutarate <=> 4-Methyl-2-oxopentanoate + L-Glutamate (R01090, EC 2.6.1.42). Catalysed by branched-chain amino acid aminotransferase: ilvE (MANY_18430).
2) 4-Methyl-2-oxopentanoate + Enzyme N6-(lipoyl)lysine => [Dihydrolipoyllysine-residue (2-methylpropanoyl)transferase] S-(3-methylbutanoyl)dihydrolipoyllysine. 4-Methyl-2-oxopentanoate + Thiamin diphosphate <=> 3-Methyl-1-hydroxybutyl-ThPP + CO2 (R07601, EC 1.2.4.4). Catalysed by 2-oxoisovalerate dehydrogenase E1 component subunit alpha: MANY_21450; 2-oxoisovalerate dehydrogenase E1 component subunit beta: MANY_21440. Then: 3-Methyl-1-hydroxybutyl-ThPP + Enzyme N6-(lipoyl)lysine <=> [Dihydrolipoyllysine-residue (2-methylpropanoyl)transferase] S-(3-methylbutanoyl)dihydrolipoyllysine + Thiamin diphosphate (R07602, EC 1.2.4.4). Catalysed by 2-oxoisovalerate dehydrogenase E1 component subunit alpha: MANY_21450; 2-oxoisovalerate dehydrogenase E1 component subunit beta: MANY_21440.
3) [Dihydrolipoyllysine-residue (2-methylpropanoyl)transferase] S-(3-methylbutanoyl)dihydrolipoyllysine => 3-Methylbutanoyl-CoA + Enzyme N6-(dihydrolipoyl)lysine. 3-Methylbutanoyl-CoA + Enzyme N6-(dihydrolipoyl)lysine <=> CoA + [Dihydrolipoyllysine-residue (2-methylpropanoyl)transferase] S-(3-methylbutanoyl)dihydrolipoyllysine (R04097, EC 2.3.1.168). Catalysed by 2-oxoisovalerate dehydrogenase E2 component (dihydrolipoyl transacylase): MANY_21430.
4) Enzyme N6-(dihydrolipoyl)lysine => Enzyme N6-(lipoyl)lysine. Enzyme N6-(dihydrolipoyl)lysine + NAD+ <=> Enzyme N6-(lipoyl)lysine + NADH + H+ (R07618, EC 1.8.1.4). Catalysed by dihydrolipoyl dehydrogenase: lpdA (MANY_46860).
5) From the product of step 3: 3-Methylbutanoyl-CoA => 3-Methylcrotonyl-CoA. 3-Methylbutanoyl-CoA + FAD <=> 3-Methylcrotonyl-CoA + FADH2 (R04095, EC 1.3.8.7). Catalysed by acyl-CoA dehydrogenase: MANY_00580, MANY_00680, MANY_01790, MANY_08060, MANY_08170, MANY_08770, MANY_21870, MANY_26040, MANY_27600, fadE13 (MANY_29110), MANY_35830, fadE1 (MANY_37000), MANY_42580, MANY_43650, acd_3 (MANY_45160), acd_5 (MANY_51930).
6) 3-Methylcrotonyl-CoA => 3-Methylglutaconyl-CoA. ATP + 3-Methylcrotonyl-CoA + HCO3- <=> ADP + Orthophosphate + 3-Methylglutaconyl-CoA (R04138, EC 6.4.1.4). Catalysed by 3-methylcrotonyl-CoA carboxylase alpha subunit: MANY_21490; 3-methylcrotonyl-CoA carboxylase beta subunit: MANY_21500.
7) 3-Methylglutaconyl-CoA <=> (S)-3-Hydroxy-3-methylglutaryl-CoA. Reaction R02085. No gene is listed for this step.
8) (S)-3-Hydroxy-3-methylglutaryl-CoA => Acetoacetate. (S)-3-Hydroxy-3-methylglutaryl-CoA <=> Acetyl-CoA + Acetoacetate (R01360, EC 4.1.3.4). Catalysed by hydroxymethylglutaryl-CoA lyase: MANY_00610, yngG (MANY_01750), MANY_39460.

[Further reactions]
  3-Methyl-2-oxobutanoic acid + Thiamin diphosphate => 2-Methyl-1-hydroxypropyl-ThPP. 3-Methyl-2-oxobutanoic acid + Thiamin diphosphate <=> 2-Methyl-1-hydroxypropyl-ThPP + CO2 (R07599, EC 1.2.4.4). Catalysed by 2-oxoisovalerate dehydrogenase E1 component subunit alpha: MANY_21450; 2-oxoisovalerate dehydrogenase E1 component subunit beta: MANY_21440.
  2-Methyl-1-hydroxypropyl-ThPP + Enzyme N6-(lipoyl)lysine <=> [Dihydrolipoyllysine-residue (2-methylpropanoyl)transferase] S-(2-methylpropanoyl)dihydrolipoyllysine + Thiamin diphosphate (R07600, EC 1.2.4.4). Catalysed by 2-oxoisovalerate dehydrogenase E1 component subunit alpha: MANY_21450; 2-oxoisovalerate dehydrogenase E1 component subunit beta: MANY_21440.
  (S)-3-Methyl-2-oxopentanoic acid + Thiamin diphosphate => 2-Methyl-1-hydroxybutyl-ThPP. (S)-3-Methyl-2-oxopentanoic acid + Thiamin diphosphate <=> 2-Methyl-1-hydroxybutyl-ThPP + CO2 (R07603, EC 1.2.4.4). Catalysed by 2-oxoisovalerate dehydrogenase E1 component subunit alpha: MANY_21450; 2-oxoisovalerate dehydrogenase E1 component subunit beta: MANY_21440.
  Enzyme N6-(lipoyl)lysine + 2-Methyl-1-hydroxybutyl-ThPP => [Dihydrolipoyllysine-residue (2-methylpropanoyl)transferase] S-(2-methylbutanoyl)dihydrolipoyllysine + Thiamin diphosphate. 2-Methyl-1-hydroxybutyl-ThPP + Enzyme N6-(lipoyl)lysine <=> [Dihydrolipoyllysine-residue (2-methylpropanoyl)transferase] S-(2-methylbutanoyl)dihydrolipoyllysine + Thiamin diphosphate (R07604, EC 1.2.4.4). Catalysed by 2-oxoisovalerate dehydrogenase E1 component subunit alpha: MANY_21450; 2-oxoisovalerate dehydrogenase E1 component subunit beta: MANY_21440.
  [Dihydrolipoyllysine-residue (2-methylpropanoyl)transferase] S-(2-methylbutanoyl)dihydrolipoyllysine => (S)-2-Methylbutanoyl-CoA + Enzyme N6-(dihydrolipoyl)lysine. (S)-2-Methylbutanoyl-CoA + Enzyme N6-(dihydrolipoyl)lysine <=> CoA + [Dihydrolipoyllysine-residue (2-methylpropanoyl)transferase] S-(2-methylbutanoyl)dihydrolipoyllysine (R03174, EC 2.3.1.168). Catalysed by 2-oxoisovalerate dehydrogenase E2 component (dihydrolipoyl transacylase): MANY_21430.
  (S)-2-Methylbutanoyl-CoA => 2-Methylbut-2-enoyl-CoA. (S)-2-Methylbutanoyl-CoA + Acceptor <=> 2-Methylbut-2-enoyl-CoA + Reduced acceptor (R03172, EC 1.3.8.1, 1.3.8.5, 1.3.8.7). Catalysed by butyryl-CoA dehydrogenase: MANY_41000; acyl-CoA dehydrogenase: MANY_00580, MANY_00680, MANY_01790, MANY_08060, MANY_08170, MANY_08770, MANY_21870, MANY_26040, MANY_27600, fadE13, MANY_35830, fadE1, MANY_42580, MANY_43650, acd_3, acd_5; short-chain 2-methylacyl-CoA dehydrogenase: MANY_21480.
  2-Methylbut-2-enoyl-CoA => (2S,3S)-3-Hydroxy-2-methylbutanoyl-CoA. (2S,3S)-3-Hydroxy-2-methylbutanoyl-CoA <=> 2-Methylbut-2-enoyl-CoA + H2O (R04204, EC 4.2.1.17). Catalysed by enoyl-CoA hydratase: echA17 (MANY_03260), echA12_2 (MANY_10790), MANY_21400, echA8 (MANY_27370); 3-hydroxyacyl-CoA dehydrogenase / enoyl-CoA hydratase / 3-hydroxybutyryl-CoA epimerase: fadB_1 (MANY_30520).
  (2S,3S)-3-Hydroxy-2-methylbutanoyl-CoA <=> 2-Methylacetoacetyl-CoA. (2S,3S)-3-Hydroxy-2-methylbutanoyl-CoA + NAD+ <=> 2-Methylacetoacetyl-CoA + NADH + H+ (R04203, EC 1.1.1.35). Catalysed by 3-hydroxyacyl-CoA dehydrogenase / enoyl-CoA hydratase / 3-hydroxybutyryl-CoA epimerase: fadB_1.
  2-Methylacetoacetyl-CoA => Propanoyl-CoA + Acetyl-CoA. Propanoyl-CoA + Acetyl-CoA <=> CoA + 2-Methylacetoacetyl-CoA (R00927, EC 2.3.1.16). Catalysed by acetyl-CoA acyltransferase: fadA_1 (MANY_01770), MANY_04890, MANY_08790, MANY_09490, MANY_22120, MANY_26600, ltp1 (MANY_27630), MANY_32720, MANY_32880, fadA_3 (MANY_39180).
  Acetyl-CoA <=> Acetoacetyl-CoA. 2 Acetyl-CoA <=> CoA + Acetoacetyl-CoA (R00238, EC 2.3.1.16, 2.3.1.9). Catalysed by acetyl-CoA C-acetyltransferase: MANY_04890, MANY_32720, MANY_32880, MANY_04680, MANY_04700, MANY_06710, atoB_1 (MANY_08040), MANY_08440, MANY_08640, MANY_14880, MANY_22580, atoB_2 (MANY_24830), MANY_27330, MANY_29280, MANY_29750, fadA_2 (MANY_30530), MANY_30810, MANY_32460, MANY_41010, MANY_43970; acetyl-CoA acyltransferase: fadA_1, MANY_04890, MANY_08790, MANY_09490, MANY_22120, MANY_26600, ltp1, MANY_32720, MANY_32880, fadA_3.
  Acetyl-CoA + Acetoacetyl-CoA => (S)-3-Hydroxy-3-methylglutaryl-CoA. (S)-3-Hydroxy-3-methylglutaryl-CoA + CoA <=> Acetyl-CoA + H2O + Acetoacetyl-CoA (R01978, EC 2.3.3.10). Catalysed by hydroxymethylglutaryl-CoA synthase: MANY_04690.
  [Dihydrolipoyllysine-residue (2-methylpropanoyl)transferase] S-(2-methylpropanoyl)dihydrolipoyllysine => 2-Methylpropanoyl-CoA + Enzyme N6-(dihydrolipoyl)lysine. 2-Methylpropanoyl-CoA + Enzyme N6-(dihydrolipoyl)lysine <=> CoA + [Dihydrolipoyllysine-residue (2-methylpropanoyl)transferase] S-(2-methylpropanoyl)dihydrolipoyllysine (R02662, EC 2.3.1.168). Catalysed by 2-oxoisovalerate dehydrogenase E2 component (dihydrolipoyl transacylase): MANY_21430.
  2-Methylpropanoyl-CoA => 2-Methylprop-2-enoyl-CoA. 2-Methylpropanoyl-CoA + Acceptor <=> 2-Methylprop-2-enoyl-CoA + Reduced acceptor (R02661, EC 1.3.8.1, 1.3.8.5, 1.3.8.7). Catalysed by butyryl-CoA dehydrogenase: MANY_41000; acyl-CoA dehydrogenase: MANY_00580, MANY_00680, MANY_01790, MANY_08060, MANY_08170, MANY_08770, MANY_21870, MANY_26040, MANY_27600, fadE13, MANY_35830, fadE1, MANY_42580, MANY_43650, acd_3, acd_5; short-chain 2-methylacyl-CoA dehydrogenase: MANY_21480.
  2-Methylprop-2-enoyl-CoA => (S)-3-Hydroxyisobutyryl-CoA. 2-Methylprop-2-enoyl-CoA + H2O <=> (S)-3-Hydroxyisobutyryl-CoA (R04224, EC 4.2.1.17). Catalysed by enoyl-CoA hydratase: echA17, echA12_2, MANY_21400, echA8; 3-hydroxyacyl-CoA dehydrogenase / enoyl-CoA hydratase / 3-hydroxybutyryl-CoA epimerase: fadB_1.
  (S)-3-Hydroxyisobutyrate <=> (S)-Methylmalonate semialdehyde. (S)-3-Hydroxyisobutyrate + NAD+ <=> (S)-Methylmalonate semialdehyde + NADH + H+ (R05066, EC 1.1.1.31). Catalysed by 3-hydroxyisobutyrate dehydrogenase: mmsB (MANY_50240).
  (S)-Methylmalonate semialdehyde => Methylmalonate. (S)-Methylmalonate semialdehyde + NAD+ + H2O <=> Methylmalonate + NADH + H+ (R03869, EC 1.2.1.3). Catalysed by aldehyde dehydrogenase (NAD+): MANY_01660, MANY_02130, MANY_04840, MANY_08400, MANY_14940, MANY_15860, MANY_24610, MANY_24850, MANY_32000, MANY_41320, MANY_42480, MANY_43730.
  3-Methylcrotonyl-CoA <=> 3-Hydroxyisovaleryl-CoA. 3-Hydroxyisovaleryl-CoA <=> 3-Methylcrotonyl-CoA + H2O (R04137, EC 4.2.1.17). Catalysed by enoyl-CoA hydratase: echA17, echA12_2, MANY_21400, echA8; 3-hydroxyacyl-CoA dehydrogenase / enoyl-CoA hydratase / 3-hydroxybutyryl-CoA epimerase: fadB_1.
  Acetoacetate => Acetoacetyl-CoA. ATP + Acetoacetate + CoA <=> AMP + Diphosphate + Acetoacetyl-CoA (R01357, EC 6.2.1.16). Catalysed by acetoacetyl-CoA synthetase: MANY_22140.
  L-Valine <=> 3-Methyl-2-oxobutanoic acid. L-Valine + 2-Oxoglutarate <=> 3-Methyl-2-oxobutanoic acid + L-Glutamate (R01214, EC 2.6.1.42). Catalysed by branched-chain amino acid aminotransferase: ilvE.
  2-Methyl-3-oxopropanoate => Propanoyl-CoA. 2-Methyl-3-oxopropanoate + CoA + NAD+ <=> Propanoyl-CoA + CO2 + NADH + H+ (R00922, EC 1.2.1.27). Catalysed by malonate-semialdehyde dehydrogenase (acetylating) / methylmalonate-semialdehyde dehydrogenase: mmsA_1 (MANY_13570), mmsA_2 (MANY_50260).
  L-Isoleucine <=> (S)-3-Methyl-2-oxopentanoic acid. L-Isoleucine + 2-Oxoglutarate <=> (S)-3-Methyl-2-oxopentanoic acid + L-Glutamate (R02199, EC 2.6.1.42). Catalysed by branched-chain amino acid aminotransferase: ilvE.
  L-3-Aminoisobutanoate <=> (S)-Methylmalonate semialdehyde. L-3-Aminoisobutanoate + 2-Oxoglutarate <=> (S)-Methylmalonate semialdehyde + L-Glutamate (R04188, EC 2.6.1.22). Catalysed by 4-aminobutyrate aminotransferase / (S)-3-amino-2-methylpropionate transaminase / 5-aminovalerate transaminase: gabT_1 (MANY_01050), gabT_2 (MANY_09090).

Name of this pathway: Valine, leucine and isoleucine degradation - Mycolicibacterium anyangense
KEGG pathway many00280
Class: Metabolism > Amino acid metabolism

[Modules complete in this genome]
  Propanoyl-CoA metabolism, propanoyl-CoA => succinyl-CoA (M00741)
